EMBL GEMs Geobacillus icigianus G1w1: Exchange and demand reactions
Organism: Geobacillus icigianus G1w1
180 reactions.

Boundary reactions, extracellular space, both ways: D-Glucose; H2O; 2-Dehydro-D-gluconate; H+; 2 Hydroxymethyl phenol; 2-Phosphoglycolate; L-Leucine; 3-Methylbutanoic acid; L-alanine-D-glutamate-meso-2,6-diaminoheptanedioate; 4-Hydroxybenzaldehyde; 4-Hydroxybenzoate; L-Alanine; Chloride; L Arabinitol; 4-Aminobutanoate; Acetoacetate; Acetaldehyde; Acetate; Choline; Phosphate; Riboflavin; R Acetoin; Ammonium; L-Malate; D-Alanyl-D-alanine; D-Alanine; L-Glutamine; L-Threonine; L-Arginine; AMP; Cys-Gly; Maltose; N-Acetyl-D-glucosamine(anhydrous)N-Acetylmuramic acid; D Arabinose; Fe3+; Arbutin; L-Lysine; L-Aspartate; L-Phenylalanine; Potassium; L-Proline; Beta-Alanine; Cellobiose; Methanol; Alpha Methyl D glucoside; Beta Methylglucoside; Butanol; Butanesulfonate; Butanesulfonate; Butyrate (n-C4:0); Benzaldehyde; Benzoate; Calcium; 1,5-Diaminopentane; Catechol; Cellulose (n=6 repeating units); Citrate; Magnesium; Mn2+; Co2+; Zinc; Succinate; Formate; Oxalate; CMP; CO2; Cytosine; Cu2+; O2; L-Glutamate; Deoxyadenosine; DAMP; Decanoate (n-C10:0); DCMP; Dodecanoate (n-C12:0); DGMP; D-Lactate; Deoxyribose; DTMP; Octadecenoate (n-C18:1); Tetradecanoate (n-C14:0); Ethanolamine; Ethanesulfonate; Ethanesulfonate; Ethanol; H2; Fe2+; D-Fructose; Fumarate; Sn-Glycero-3-phosphoethanolamine; Galactitol; Reduced glutathione; D Gluconate; D-Glucuronate; Glycerol 3-phosphate; Glycine betaine; Glycolate; Glycerol; GMP; Oxidized glutathione; Hydrogen peroxide; Guanine; Hydrogen sulfide; 3-hydroxycinnamic acid; Protoheme; Hexanesulfonate; L-Histidine; 4-Hydroxyphenylacetate; 3-(3-hydroxy-phenyl)propionate; Hydroquinone; Hypoxanthine; Taurine; L-Isoleucine; IMP; Isethionic acid; Isethionate; L-alanine-L-glutamate; L-Lactate; Maltoheptaose; D-Mannose; Two linked disacharide pentapeptide murein units (uncrosslinked, middle of chain); Two disacharide linked murein units, pentapeptide crosslinked tetrapeptide (A2pm->D-ala) (middle of chain); Two disacharide linked murein units, pentapeptide corsslinked tripeptide (A2pm->A2pm) (middle of chain); Three linked disacharide pentapeptide murein units (uncrosslinked, middle of chain); Three disacharide linked murein units (pentapeptide crosslinked tetrapeptide (A2pm->D-ala) tetrapeptide corsslinked tetrapeptide (A2pm->D-ala)) (middle of chain); Two disacharide linked murein units, tetrapeptide corsslinked tetrapeptide (A2pm->D-ala) (middle of chain); Three disacharide linked murein units (tetrapeptide crosslinked tetrapeptide (A2pm->D-ala) & tetrapeptide corsslinked tetrapeptide (A2pm->D-ala)) (middle of chain); Two linked disacharide pentapeptide and tetrapeptide murein units (uncrosslinked, middle of chain); Two linked disacharide tetrapeptide murein units (uncrosslinked, middle of chain); Two linked disacharide tetrapeptide and tripeptide murein units (uncrosslinked, middle of chain); Two linked disacharide pentapeptide and tripeptide murein units (uncrosslinked, middle of chain); L-Methionine; L Methionine S oxide; L methionine R oxide; D-Mannitol; Molybdate; Undecaprenyl-diphospho-N-acetylmuramoyl-(N-acetylglucosamine)-L-ala-D-glu-meso-2,6-diaminopimeloyl-D-ala-D-ala; Undecaprenyl diphosphate; Methanesulfonate; Nitrous oxide; Nitrite; UMP; Nitrate; Nitric oxide; Octanoate (n-C8:0); L Ornithine; Orotate; Phenylacetic acid; Phthiocerol dimycocerosate A (Mtb); (R)-Pantothenate.
Boundary reactions, extracellular space, both ways: Propionate (n-C3:0); Putrescine; Pyruvate; Sulfate; Urate; L-Tryptophan; L-Tyrosine; L-Valine; Raffinose; Spermidine; D-Ribose; Salicin; Sulfite; Sulfur; Sulfoacetate; Sulfoacetate; Thiamin; Trimethylamine; Trimethylamine N-oxide; Toluene; Trehalose; Thiosulfate; Tetradecenoate (n-C14:1); Uracil; Xanthine; Xanthosine 5'-phosphate.
Boundary reactions, cytosol, leaves the system: 4-Hydroxy-benzyl alcohol; Bis-molybdopterin guanine dinucleotide; (2R,4S)-2-methyl-2,3,3,4-tetrahydroxytetrahydrofuran; Siroheme.